L-ascorbate biosynthesis in Cellulomonas rhizosphaerae

Class: Cofactor biosynthesis. Proteins placed by automatic annotation (unreviewed entries).

Other members. Genes: D1825_09485 (A0A413RLI6)
